Folate biosynthesis in Citreimonas salinaria DSM 26880
Subsystem of EMBL GEMs Citreimonas salinaria DSM 26880, a genome-scale metabolic model of Citreimonas salinaria DSM 26880. It holds 3 reactions and 1 gene.
The model file names no subsystems; reactions are grouped by the subsystem or pathway that their identifiers have in BiGG, VMH, KEGG or MetaCyc, so a group may be only a fragment of its pathway.

1. Dihydroneopterin aldolase
   Dihydroneopterin → Glycolaldehyde + 2 Amino 4 hydroxy 6 hydroxymethyl 7 8 dihydropteridine  (cytosol)

2. Dihydropteroate synthase
   4-Aminobenzoate + 2 Amino 4 hydroxy 6 hydroxymethyl 7 8 dihydropteridine → Dihydropteroate + H2O  (cytosol)
   Genes: WP_089883451.1

3. PABB, EC 2.6.1.85
   Chorismate + Ammonium → 4-amino-4-deoxychorismate + H2O  (cytosol)